(R)-pantothenate biosynthesis in Glycine soja

Class: Cofactor biosynthesis. Proteins placed by automatic annotation (unreviewed entries).

Sub-pathway: (R)-pantoate from 3-methyl-2-oxobutanoate
Step 1 of 2: 3-methyl-2-oxobutanoate hydroxymethyltransferase (EC 2.1.2.11). Genes: D0Y65_049397 (A0A445FX84), D0Y65_042555 (A0A445GDL9), D0Y65_025254 (A0A445J669), D0Y65_017069 (A0A445JT69)
  (6R)-5,10-methylene-5,6,7,8-tetrahydrofolate + 3-methyl-2-oxobutanoate + H2O = 2-dehydropantoate + (6S)-5,6,7,8-tetrahydrofolate [RHEA:11824]

Sub-pathway: (R)-pantothenate from (R)-pantoate and beta-alanine
Step 1 of 1: pantoate--beta-alanine ligase (AMP-forming) (EC 6.3.2.1). Genes: D0Y65_048764 (A0A445FU29)
  (R)-pantoate + beta-alanine + ATP = (R)-pantothenate + AMP + diphosphate + H(+) [RHEA:10912]
